D-ribose degradation in Nonomuraea pusilla

Class: Carbohydrate metabolism. Proteins placed by automatic annotation (unreviewed entries).

Sub-pathway: D-ribose 5-phosphate from beta-D-ribopyranose
Step 1 of 2: D-ribose pyranase (EC 5.4.99.62). Genes: rbsD (SAMN05660976_07901, A0A1H8HUW1)
  beta-D-ribopyranose = beta-D-ribofuranose [RHEA:25432]
Step 2 of 2: ribokinase (EC 2.7.1.15). Genes: rbsK (SAMN05660976_01230, A0A1H7KF81)
  D-ribose + ATP = D-ribose 5-phosphate + ADP + H(+) [RHEA:13697]
